Organism: Streptomyces agglomeratus. Proteins placed by automatic annotation (unreviewed entries).

Sub-pathway: N(2)-acetyl-L-ornithine from L-glutamate
Step 1 of 4: amino-acid N-acetyltransferase (EC 2.3.1.1); glutamate N-acetyltransferase (EC 2.3.1.35). Genes: argJ (AS594_28095, A0A1E5PEG8)
  L-glutamate + acetyl-CoA = N-acetyl-L-glutamate + CoA + H(+) [RHEA:24292]
  N(2)-acetyl-L-ornithine + L-glutamate = N-acetyl-L-glutamate + L-ornithine [RHEA:15349]
Step 2 of 4: acetylglutamate kinase (EC 2.7.2.8). Genes: argB (AS594_28100, A0A1E5PE63)
  N-acetyl-L-glutamate + ATP = N-acetyl-L-glutamyl 5-phosphate + ADP [RHEA:14629]
Step 3 of 4: N-acetyl-gamma-glutamyl-phosphate reductase (EC 1.2.1.38). Genes: argC (AS594_28090, A0A1E5PE17)
  N-acetyl-L-glutamate 5-semialdehyde + phosphate + NADP(+) = N-acetyl-L-glutamyl 5-phosphate + NADPH + H(+) [RHEA:21588]
Step 4 of 4: acetylornithine transaminase (EC 2.6.1.11). Genes: argD (AS594_28105, A0A1E5PJQ0)
  N(2)-acetyl-L-ornithine + 2-oxoglutarate = N-acetyl-L-glutamate 5-semialdehyde + L-glutamate [RHEA:18049]

Sub-pathway: carbamoyl phosphate from bicarbonate
Step 1 of 1: carbamoyl-phosphate synthase (glutamine-hydrolyzing) (EC 6.3.5.5). Genes: carA (AS594_28590, A0A1E5PEA4)
  hydrogencarbonate + L-glutamine + 2 ATP + H2O = carbamoyl phosphate + L-glutamate + 2 ADP + phosphate + 2 H(+) [RHEA:18633]
  L-glutamine + H2O = L-glutamate + NH4(+) [RHEA:15889]
Step 1 of 1: carbamoyl-phosphate synthase (glutamine-hydrolyzing) (EC 6.3.5.5); carbamoyl-phosphate synthase (ammonia) (EC 6.3.4.16). Genes: carB (AS594_28595, A0A1E5PE90)
  hydrogencarbonate + L-glutamine + 2 ATP + H2O = carbamoyl phosphate + L-glutamate + 2 ADP + phosphate + 2 H(+) [RHEA:18633]
  hydrogencarbonate + NH4(+) + 2 ATP = carbamoyl phosphate + 2 ADP + phosphate + 2 H(+) [RHEA:18029]

Sub-pathway: L-arginine from L-ornithine and carbamoyl phosphate
Step 2 of 3: argininosuccinate synthase (EC 6.3.4.5). Genes: argG (AS594_28120, A0A1E5PE09)
  L-citrulline + L-aspartate + ATP = 2-(N(omega)-L-arginino)succinate + AMP + diphosphate + H(+) [RHEA:10932]
Step 3 of 3: argininosuccinate lyase (EC 4.3.2.1). Genes: argH (AS594_28125, A0A1E5PE16)
  2-(N(omega)-L-arginino)succinate = fumarate + L-arginine [RHEA:24020]

Not placed at a step:
Other members. Genes: argR (AS594_28110, A0A1E5PE33)

Pathway: L-arginine biosynthesis (amino-acid biosynthesis) in Streptomyces agglomeratus.
